Pathway: Porphyrin metabolism - Benincasa hispida (wax gourd)
KEGG pathway bhj00860
Organism: Benincasa hispida (wax gourd) (Eukaryotes > Plants > Eudicots > Cucumber family)
Projected from a reference pathway through KEGG orthologs, so not all of it need apply to this organism.
Class: Metabolism > Metabolism of cofactors and vitamins

Porphyrins are a group of chemical compounds with the backbone ring structure consisting of four linked pyrrole units. Metal complexes of porphyrins, as well as those of corrinoids with the one-carbon shorter ring structure, play important biological roles. They include iron-containing heme, magnesium-containing chlorophyll, nickel-containing coenzyme F430 and cobalt-containing cobamide (such as vitamin B12 coenzyme) as shown in this map.

## Heme biosynthesis, plants and bacteria, glutamate => heme (module M00121, complete in this genome)
Step 1: L-Glutamate => L-Glutamyl-tRNA(Glu). tRNA(Glu) + L-Glutamate + ATP <=> L-Glutamyl-tRNA(Glu) + Diphosphate + AMP (R05578, EC 6.1.1.17). Catalysed by glutamyl-tRNA synthetase: 120071020, 120083687, ERS (120078249).
Step 2: L-Glutamyl-tRNA(Glu) => (S)-4-Amino-5-oxopentanoate. L-Glutamyl-tRNA(Glu) + NADPH + H+ <=> (S)-4-Amino-5-oxopentanoate + tRNA(Glu) + NADP+ (R04109, EC 1.2.1.70). Catalysed by glutamyl-tRNA reductase: 120075764, 120077796.
Step 3: (S)-4-Amino-5-oxopentanoate => 5-Aminolevulinate. 5-Aminolevulinate <=> (S)-4-Amino-5-oxopentanoate (R02272, EC 5.4.3.8). Catalysed by glutamate-1-semialdehyde 2,1-aminomutase: 120078033.
Step 4: 5-Aminolevulinate => Porphobilinogen. 2 5-Aminolevulinate <=> Porphobilinogen + 2 H2O (R00036, EC 4.2.1.24). Catalysed by porphobilinogen synthase: HEMB1 (120076370).
Step 5: Porphobilinogen => Hydroxymethylbilane. 4 Porphobilinogen + H2O <=> Hydroxymethylbilane + 4 Ammonia (R00084, EC 2.5.1.61). Catalysed by hydroxymethylbilane synthase: HEMC (120092146).
Step 6: Hydroxymethylbilane => Uroporphyrinogen III. Hydroxymethylbilane <=> Uroporphyrinogen III + H2O (R03165, EC 4.2.1.75). Catalysed by uroporphyrinogen-III synthase: HEMD (120075671).
Step 7: Uroporphyrinogen III => Coproporphyrinogen III. Uroporphyrinogen III <=> Coproporphyrinogen III + 4 CO2 (R03197, EC 4.1.1.37). Catalysed by uroporphyrinogen decarboxylase: HEME1 (120067527), HEME2 (120081873).
Step 8: Coproporphyrinogen III => Protoporphyrinogen IX. Coproporphyrinogen III + Oxygen <=> Protoporphyrinogen IX + 2 CO2 + 2 H2O (R03220, EC 1.3.3.3). Catalysed by coproporphyrinogen III oxidase: LIN2 (120091635).
Step 9: Protoporphyrinogen IX => Protoporphyrin. Protoporphyrinogen IX + 3 Oxygen <=> Protoporphyrin + 3 Hydrogen peroxide (R03222, EC 1.3.3.4). Catalysed by protoporphyrinogen/coproporphyrinogen III oxidase: 120067889, HEMG2 (120075053).
Step 10: Protoporphyrin => Heme. Protoporphyrin + Fe2+ <=> Heme + 2 H+ (R00310, EC 4.98.1.1). Catalysed by protoporphyrin/coproporphyrin ferrochelatase: 120075308, 120088220.

## Heme biosynthesis, bacteria, glutamyl-tRNA => coproporphyrin III => heme (module M00926, partly present)
Step 1: L-Glutamyl-tRNA(Glu) => (S)-4-Amino-5-oxopentanoate. Reaction R04109 (120075764, 120077796), as in step 2 of module M00121.
Step 2: (S)-4-Amino-5-oxopentanoate => 5-Aminolevulinate. Reaction R02272 (120078033), as in step 3 of module M00121.
Step 3: 5-Aminolevulinate => Porphobilinogen. Reaction R00036 (HEMB1), as in step 4 of module M00121.
Step 4: Porphobilinogen => Hydroxymethylbilane. Reaction R00084 (HEMC), as in step 5 of module M00121.
Step 5: Hydroxymethylbilane => Uroporphyrinogen III. Reaction R03165 (HEMD), as in step 6 of module M00121.
Step 6: Uroporphyrinogen III => Coproporphyrinogen III. Reaction R03197 (HEME1, HEME2), as in step 7 of module M00121.
Step 7: Coproporphyrinogen III => Coproporphyrin III. Coproporphyrinogen III + 3 Oxygen <=> Coproporphyrin III + 3 Hydrogen peroxide (R04178, EC 1.3.3.15). Catalysed by protoporphyrinogen/coproporphyrinogen III oxidase: 120067889, HEMG2.
Step 8: Coproporphyrin III => Fe-coproporphyrin III. Fe-coproporphyrin III + 2 H+ <=> Coproporphyrin III + Fe2+ (R11329, EC 4.99.1.9). Catalysed by protoporphyrin/coproporphyrin ferrochelatase: 120075308, 120088220.
Step 9: Fe-coproporphyrin III => Heme. Reaction R11522. No gene is listed for this step.

## Siroheme biosynthesis, glutamyl-tRNA => siroheme (module M00846, partly present)
Step 1: L-Glutamyl-tRNA(Glu) => (S)-4-Amino-5-oxopentanoate. Reaction R04109 (120075764, 120077796), as in step 2 of module M00121.
Step 2: (S)-4-Amino-5-oxopentanoate => 5-Aminolevulinate. Reaction R02272 (120078033), as in step 3 of module M00121.
Step 3: 5-Aminolevulinate => Porphobilinogen. Reaction R00036 (HEMB1), as in step 4 of module M00121.
Step 4: Porphobilinogen => Hydroxymethylbilane. Reaction R00084 (HEMC), as in step 5 of module M00121.
Step 5: Hydroxymethylbilane => Uroporphyrinogen III. Reaction R03165 (HEMD), as in step 6 of module M00121.
Step 6: Uroporphyrinogen III => Precorrin 2. 2 S-Adenosyl-L-methionine + Uroporphyrinogen III <=> 2 S-Adenosyl-L-homocysteine + Precorrin 2 (R03194, EC 2.1.1.107). Catalysed by uroporphyrin-III C-methyltransferase: UPM1 (120086099).
Step 7: Precorrin 2 => Sirohydrochlorin. Reaction R03947. No gene is listed for this step.
Step 8: Sirohydrochlorin => Siroheme. Siroheme + 2 H+ <=> Fe2+ + Sirohydrochlorin (R02864, EC 4.99.1.4). Catalysed by sirohydrochlorin ferrochelatase: SIRB (120080322).

## Further reactions
- Uroporphyrinogen I => Coproporphyrinogen I. Uroporphyrinogen I <=> Coproporphyrinogen I + 4 CO2 (R04972, EC 4.1.1.37). Catalysed by uroporphyrinogen decarboxylase: HEME1, HEME2.
- Protoporphyrin => Magnesium protoporphyrin. ATP + Protoporphyrin + Magnesium cation + H2O <=> ADP + Orthophosphate + Magnesium protoporphyrin + 2 H+ (R03877, EC 6.6.1.1). Catalysed by magnesium chelatase subunit H: GUN5 (120069752); magnesium chelatase subunit D: ALB1 (120089506); magnesium chelatase subunit I: 120073040.
- Magnesium protoporphyrin => Magnesium protoporphyrin monomethyl ester. S-Adenosyl-L-methionine + Magnesium protoporphyrin <=> S-Adenosyl-L-homocysteine + Magnesium protoporphyrin monomethyl ester (R04237, EC 2.1.1.11). Catalysed by magnesium-protoporphyrin O-methyltransferase: CHLM (120072281).
- Magnesium protoporphyrin monomethyl ester => 13(1)-Hydroxy-magnesium-protoporphyrin IX 13-monomethyl ester. Magnesium protoporphyrin monomethyl ester + NADPH + H+ + Oxygen <=> 13(1)-Hydroxy-magnesium-protoporphyrin IX 13-monomethyl ester + NADP+ + H2O (R06265, EC 1.14.13.81). Catalysed by magnesium-protoporphyrin IX monomethyl ester (oxidative) cyclase: 120073932.
- 13(1)-Hydroxy-magnesium-protoporphyrin IX 13-monomethyl ester => 13(1)-Oxo-magnesium-protoporphyrin IX 13-monomethyl ester. 13(1)-Hydroxy-magnesium-protoporphyrin IX 13-monomethyl ester + NADPH + H+ + Oxygen <=> 13(1)-Oxo-magnesium-protoporphyrin IX 13-monomethyl ester + NADP+ + 2 H2O (R06266, EC 1.14.13.81). Catalysed by magnesium-protoporphyrin IX monomethyl ester (oxidative) cyclase: 120073932.
- 13(1)-Oxo-magnesium-protoporphyrin IX 13-monomethyl ester => Divinylprotochlorophyllide. 13(1)-Oxo-magnesium-protoporphyrin IX 13-monomethyl ester + NADPH + H+ + Oxygen <=> Divinylprotochlorophyllide + NADP+ + 2 H2O (R06267, EC 1.14.13.81). Catalysed by magnesium-protoporphyrin IX monomethyl ester (oxidative) cyclase: 120073932.
- Protochlorophyllide => Chlorophyllide. Chlorophyllide + NADP+ <=> Protochlorophyllide + NADPH + H+ (R03845, EC 1.3.1.33). Catalysed by protochlorophyllide reductase: 120085996, 120089370.
- Chlorophyllide => Chlorophyll a. Chlorophyllide + Phytyl diphosphate <=> Chlorophyll a + Diphosphate (R06284, EC 2.5.1.62). Catalysed by chlorophyll/bacteriochlorophyll a synthase: G4 (120074718).
- Chlorophyll a => Chlorophyllide. Chlorophyll a + H2O <=> Chlorophyllide + Phytol (R05618, EC 3.1.1.14). Catalysed by chlorophyllase: CLH2 (120092495), 120077598.
- Chlorophyllide => 7(1)-Hydroxychlorophyllide a. Chlorophyllide + Oxygen + NADPH + H+ <=> 7(1)-Hydroxychlorophyllide a + H2O + NADP+ (R08203, EC 1.14.13.122). Catalysed by chlorophyllide a oxygenase: CH1 (120075349).
- 7(1)-Hydroxychlorophyllide a => Chlorophyllide b. 7(1)-Hydroxychlorophyllide a + Oxygen + NADPH + H+ <=> Chlorophyllide b + 2 H2O + NADP+ (R08204, EC 1.14.13.122). Catalysed by chlorophyllide a oxygenase: CH1.
- Chlorophyllide b => 7(1)-Hydroxychlorophyllide a. 7(1)-Hydroxychlorophyllide a + NAD+ <=> Chlorophyllide b + NADH + H+ (R08914, EC 1.1.1.294). Catalysed by chlorophyll(ide) b reductase: NYC1 (120071786), NOL (120075744).
- Chlorophyllide => Pheophorbide a. Chlorophyllide + 2 H+ <=> Pheophorbide a + Magnesium cation (R09033, EC 4.99.1.10). Catalysed by magnesium dechelatase: 120068030, 120075133.
- Pheophorbide a => Red chlorophyll catabolite. Pheophorbide a + 2 Reduced ferredoxin + 2 H+ + Oxygen <=> Red chlorophyll catabolite + 2 Oxidized ferredoxin (R08921, EC 1.14.15.17). Catalysed by pheophorbide a oxygenase: ACD1 (120082996).
- Red chlorophyll catabolite => Primary fluorescent chlorophyll catabolite. Primary fluorescent chlorophyll catabolite + 2 Oxidized ferredoxin <=> Red chlorophyll catabolite + 2 Reduced ferredoxin + 2 H+ (R09032, EC 1.3.7.12). Catalysed by red chlorophyll catabolite reductase: 120089204, 120089221.
- Bacteriochlorophyllide b => Geranylgeranyl bacteriochlorophyllide b. Bacteriochlorophyllide b + Geranylgeranyl diphosphate <=> Geranylgeranyl bacteriochlorophyllide b + Diphosphate (R11517, EC 2.5.1.133). Catalysed by chlorophyll/bacteriochlorophyll a synthase: G4.
- Geranylgeranyl bacteriochlorophyllide b => Bacteriochlorophyll b. Geranylgeranyl bacteriochlorophyllide b + 3 NADPH + 3 H+ <=> Bacteriochlorophyll b + 3 NADP+ (R11518, EC 1.3.1.111). Catalysed by geranylgeranyl diphosphate/geranylgeranyl-bacteriochlorophyllide a reductase: 120071403, 120088075.
- Bacteriochlorophyllide a => Geranylgeranyl bacteriochlorophyllide a. Geranylgeranyl diphosphate + Bacteriochlorophyllide a <=> Geranylgeranyl bacteriochlorophyllide a + Diphosphate (R11514, EC 2.5.1.133). Catalysed by chlorophyll/bacteriochlorophyll a synthase: G4.
- Geranylgeranyl bacteriochlorophyllide a => Bacteriochlorophyll a. Bacteriochlorophyll a + 3 NADP+ <=> Geranylgeranyl bacteriochlorophyllide a + 3 NADPH + 3 H+ (R11226, EC 1.3.1.111). Catalysed by geranylgeranyl diphosphate/geranylgeranyl-bacteriochlorophyllide a reductase: 120071403, 120088075.
- Chlorophyllide b => 7(1)-Hydroxychlorophyllide a. 7(1)-Hydroxychlorophyllide a + NADP+ <=> Chlorophyllide b + NADPH + H+ (R08915, EC 1.1.1.294). Catalysed by chlorophyll(ide) b reductase: NYC1, NOL.
- Chlorophyllide b => Chlorophyll b. Chlorophyllide b + Phytyl diphosphate <=> Chlorophyll b + Diphosphate (R09067, EC 2.5.1.62). Catalysed by chlorophyll/bacteriochlorophyll a synthase: G4.
- Chlorophyll b => Chlorophyllide b. Chlorophyll b + H2O <=> Chlorophyllide b + Phytol (R09068, EC 3.1.1.14). Catalysed by chlorophyllase: CLH2, 120077598.
- Chlorophyll b => 7(1)-Hydroxychlorophyll a. 7(1)-Hydroxychlorophyll a + NAD+ <=> Chlorophyll b + NADH + H+ (R09069, EC 1.1.1.294). Catalysed by chlorophyll(ide) b reductase: NYC1, NOL.
- 7(1)-Hydroxychlorophyll a => Chlorophyll a. 7(1)-Hydroxychlorophyll a + 2 Reduced ferredoxin + 2 H+ <=> Chlorophyll a + 2 Oxidized ferredoxin + H2O (R09071, EC 1.17.7.2). Catalysed by 7-hydroxymethyl chlorophyll a reductase: HCAR (120084025).
- Chlorophyll a => Pheophytin a. Chlorophyll a + 2 H+ <=> Pheophytin a + Magnesium cation (R08584, EC 4.99.1.10). Catalysed by magnesium dechelatase: 120068030, 120075133.
- Chlorophyll b => 7(1)-Hydroxychlorophyll a. 7(1)-Hydroxychlorophyll a + NADP+ <=> Chlorophyll b + NADPH + H+ (R09070, EC 1.1.1.294). Catalysed by chlorophyll(ide) b reductase: NYC1, NOL.
- Divinylprotochlorophyllide => Divinyl chlorophyllide a. Divinyl chlorophyllide a + NADP+ <=> Divinylprotochlorophyllide + NADPH + H+ (R06286, EC 1.3.1.33). Catalysed by protochlorophyllide reductase: 120085996, 120089370.
- Divinyl chlorophyllide a => Chlorophyllide. Divinyl chlorophyllide a + NADPH + H+ <=> Chlorophyllide + NADP+ (R06272, EC 1.3.1.75). Catalysed by divinyl chlorophyllide a 8-vinyl-reductase: PCB2 (120069854).
- Divinylprotochlorophyllide => Protochlorophyllide. Divinylprotochlorophyllide + NADPH + H+ <=> Protochlorophyllide + NADP+ (R06896, EC 1.3.1.75). Catalysed by divinyl chlorophyllide a 8-vinyl-reductase: PCB2.
- Fe2+ => Fe3+. Oxygen + 4 Fe2+ + 4 H+ <=> 4 Fe3+ + 2 H2O (R00078, EC 1.16.3.1). Catalysed by ferritin heavy chain: 120080783; frataxin: FH (120087759).
- Biliverdin => (3Z)-Phytochromobilin. (3Z)-Phytochromobilin + 2 Oxidized ferredoxin <=> Biliverdin + 2 Reduced ferredoxin (R03678, EC 1.3.7.4). Catalysed by phytochromobilin:ferredoxin oxidoreductase: HY2 (120071771).
- Heme => Heme O. Heme + H2O + trans,trans-Farnesyl diphosphate <=> Heme O + Diphosphate (R07411, EC 2.5.1.141). Catalysed by heme o synthase: COX10 (120086571).
- Heme O => Heme A. Heme O + H2O + 2 Acceptor <=> Heme A + 2 Reduced acceptor (R07412, EC 1.17.99.9). Catalysed by heme a synthase: COX15 (120074564).
- Heme => Biliverdin + Fe2+. Heme + 6 Reduced ferredoxin + 3 Oxygen + 6 H+ <=> Biliverdin + Fe2+ + CO + 6 Oxidized ferredoxin + 3 H2O (R11579, EC 1.14.15.20). Catalysed by heme oxygenase (biliverdin-producing, ferredoxin): 120072210.

## Modules complete in this genome
- Heme biosynthesis, plants and bacteria, glutamate => heme (M00121)
